A KEGG organism pathway
Organism: Galdieria sulphuraria (Eukaryotes > Plants > Red algae > Bangiophyceae)
Derived from the reference map by orthology, which does not show that the pathway is active here.

[Genes]
Gasu_17630: actin [K05692]
Gasu_01660: paxillin [K19867]
Gasu_21490: enolase [K01689; EC 4.2.1.11]
Gasu_57180: AMP deaminase [K01490; EC 3.5.4.6]

Name of this pathway: Cytoskeleton in muscle cells - Galdieria sulphuraria
KEGG pathway gsl04820
Class: Cellular Processes > Cell motility
